CTP biosynthesis via de novo pathway in Sporosarcina luteola

Class: Pyrimidine metabolism. Proteins placed by automatic annotation (unreviewed entries).

Sub-pathway: UDP from UMP (UMPK route)
Step 1 of 1: UMP kinase (EC 2.7.4.22). Genes: smbA (SLU01_03100, A0A511Z3H0)
  UMP + ATP = UDP + ADP [RHEA:24400]

Sub-pathway: CTP from UDP
Step 2 of 2: CTP synthase (glutamine hydrolyzing) (EC 6.3.4.2). Genes: pyrG (SLU01_00240, A0A511Z2N4)
  UTP + L-glutamine + ATP + H2O = CTP + L-glutamate + ADP + phosphate + 2 H(+) [RHEA:26426]
  UTP + NH4(+) + ATP = CTP + ADP + phosphate + 2 H(+) [RHEA:16597]
  L-glutamine + H2O = L-glutamate + NH4(+) [RHEA:15889]
